# Styrene degradation - Streptomyces okerensis
KEGG pathway soke00643
Organism: Streptomyces okerensis (Prokaryotes > Bacteria > Actinomycetota > Streptomyces)
The steps and any description are KEGG's general ones. This genome's genes are matched to them by orthology.
Only part of this genome's gene assignments is listed here.
Class: Metabolism > Xenobiotics biodegradation and metabolism

[Reactions]
Homogentisate => 4-Maleylacetoacetate. Homogentisate + Oxygen <=> 4-Maleylacetoacetate (R02519, EC 1.13.11.5). Catalysed by homogentisate 1,2-dioxygenase: hmgA (ACE1N8_07070).
4-Fumarylacetoacetate => Fumarate + Acetoacetate. Acetoacetate + Fumarate <=> 4-Fumarylacetoacetate + H2O (R01364, EC 3.7.1.2). Catalysed by fumarylacetoacetase: fahA (ACE1N8_20450).
